Organism: Quercus lobata
Source: MapMan bin assignment (PLAZA 5.0)

Factor (2):
QL08p014343, EMB1793

MapMan bin: Cellular respiration > oxidative phosphorylation > NADH dehydrogenase complex > assembly
Identifier: 2.4.1.5
Parent bin: Cellular respiration > oxidative phosphorylation > NADH dehydrogenase complex
Child terms with annotated genes: Cellular respiration > oxidative phosphorylation > NADH dehydrogenase complex > assembly > assembly factor (CIAF1) (2)
